# Polyamine metabolism > polyamine degradation > FAD-dependent polyamine oxidase activities > polyamine oxidase (PAO5)

Organism: Daucus carota
Source: MapMan bin assignment (PLAZA 5.0)

Genes assigned to this bin (2):
- DCAR_011972
- DCAR_010678

Identifier: 8.5.2.3
Parent bin: Polyamine metabolism > polyamine degradation > FAD-dependent polyamine oxidase activities
